mRNA Editing

Organism: Bos taurus
Source: Reactome R-BTA-75072; GO: mRNA modification (GO:0016556)

Inferred computationally, by protein orthology, from the curated human pathway; names of forms and residue numbers follow that pathway's proteins.

Parent pathway: Metabolism of RNA
Contains the pathways:
- mRNA Editing: C to U Conversion
- mRNA Editing: A to I Conversion

References, PMID: 12139607, 11092837

Genes (sub-pathways included) (8): A0A3Q1N939, A1CF, ADAR, APOBEC1, APOBEC2, APOBEC3H, APOBEC4, F1N0T4